Organism: Lentilactobacillus parafarraginis F0439. Proteins placed by automatic annotation (unreviewed entries).

Sub-pathway: UMP from uracil
Step 1 of 1: uracil phosphoribosyltransferase (EC 2.4.2.9). Genes: upp (HMPREF9103_02859, G9ZSU5)
  UMP + diphosphate = 5-phospho-alpha-D-ribose 1-diphosphate + uracil [RHEA:13017]

Sub-pathway: UMP from uridine
Step 1 of 1: uridine/cytidine kinase (EC 2.7.1.48). Genes: udk (HMPREF9103_00899, G9ZMF1)
  cytidine + ATP = CMP + ADP + H(+) [RHEA:24674]
  uridine + ATP = UMP + ADP + H(+) [RHEA:16825]

Pathway: UMP biosynthesis via salvage pathway (pyrimidine metabolism) in Lentilactobacillus parafarraginis F0439.
